Oxidative phosphorylation in Roseivivax sediminis

Class: Energy metabolism. Proteins placed by automatic annotation (unreviewed entries).

Member: cytochrome-c oxidase (EC 7.1.1.9). Genes: SAMN04515678_10369 (A0A1I1V8S9), SAMN04515678_105227 (A0A1I1X9W7), SAMN04515678_107142 (A0A1I1YQ66), SAMN04515678_107184 (A0A1I1YSM8)
  4 Fe(II)-[cytochrome c] + O2 + 8 H(+)(in) = 4 Fe(III)-[cytochrome c] + 2 H2O + 4 H(+)(out) [RHEA:11436]
Other members. Genes: SAMN04515678_107181 (A0A1I1YSF8)
